A KEGG organism pathway
Organism: Providencia xihuensis (Prokaryotes > Bacteria > Enterobacteria > Providencia)
Derived from the reference map by orthology, which does not show that the pathway is active here.
Only part of this genome's gene assignments is listed here.

Genes
- flgB (ACE2AL_13380): flagellar basal-body rod protein FlgB [K02387]
- flgC (ACE2AL_13375): flagellar basal-body rod protein FlgC [K02388]
- flgE (ACE2AL_13365): flagellar hook protein FlgE [K02390]
- flgG (ACE2AL_13355): flagellar basal-body rod protein FlgG [K02392]
- ACE2AL_13345: flagellar basal body P-ring protein FlgI [K02394]
- flgJ (ACE2AL_13340): peptidoglycan hydrolase FlgJ [K02395]
- flgK (ACE2AL_13335): flagellar hook-associated protein 1 [K02396]
- flgL (ACE2AL_13330): flagellar hook-associated protein 3 FlgL [K02397]
- flgM (ACE2AL_13390): negative regulator of flagellin synthesis FlgM [K02398]
- flhA (ACE2AL_13410): flagellar biosynthesis protein FlhA [K02400]
- flhB (ACE2AL_13415): flagellar biosynthesis protein FlhB [K02401]
- flhC (ACE2AL_13490): flagellar transcriptional activator FlhC [K02402]
- flhD (ACE2AL_13495): flagellar transcriptional activator FlhD [K02403]
- fliD (ACE2AL_13160): flagellar hook-associated protein 2 [K02407]
- fliE (ACE2AL_13230): flagellar hook-basal body complex protein FliE [K02408]
- fliF (ACE2AL_13235): flagellar M-ring protein FliF [K02409]
- fliG (ACE2AL_13240): flagellar motor switch protein FliG [K02410]
- fliH (ACE2AL_13245): flagellar assembly protein FliH [K02411]
- fliI (ACE2AL_13250): flagellum-specific ATP synthase [K02412; EC 7.4.2.8]
- fliJ (ACE2AL_13255): flagellar protein FliJ [K02413]
- fliL (ACE2AL_13265): flagellar protein FliL [K02415]
- fliM (ACE2AL_13270): flagellar motor switch protein FliM [K02416]
- fliN (ACE2AL_13275): flagellar motor switch protein FliN [K02417]
- fliO (ACE2AL_13280): flagellar protein FliO/FliZ [K02418]
- fliP (ACE2AL_13285): flagellar biosynthesis protein FliP [K02419]
- fliQ (ACE2AL_13290): flagellar biosynthesis protein FliQ [K02420]
- fliR (ACE2AL_13295): flagellar biosynthesis protein FliR [K02421]
- fliS (ACE2AL_13165): flagellar secretion chaperone FliS [K02422]
- fliT (ACE2AL_13170): flagellar protein FliT [K02423]
- motA (ACE2AL_13485): chemotaxis protein MotA [K02556]
- motB (ACE2AL_13480): chemotaxis protein MotB [K02557]
- rpoD (ACE2AL_16125): RNA polymerase primary sigma factor [K03086]
- rpoN (ACE2AL_16950): RNA polymerase sigma-54 factor [K03092]

This pathway is Flagellar assembly - Providencia xihuensis.
KEGG pathway pxh02040
Class: Cellular Processes > Cell motility
